Organism: Methanococcus voltae A3. Proteins placed by automatic annotation (unreviewed entries).

Member: geranylgeranylglycerol-phosphate geranylgeranyltransferase (EC 2.5.1.42). Genes: Mvol_1278 (D7DUX5)
  sn-3-O-(geranylgeranyl)glycerol 1-phosphate + (2E,6E,10E)-geranylgeranyl diphosphate = 2,3-bis-O-(geranylgeranyl)-sn-glycerol 1-phosphate + diphosphate [RHEA:18109]
Member: phosphoglycerol geranylgeranyltransferase (EC 2.5.1.41). Genes: Mvol_1417 (D7DQE6)
  sn-glycerol 1-phosphate + (2E,6E,10E)-geranylgeranyl diphosphate = sn-3-O-(geranylgeranyl)glycerol 1-phosphate + diphosphate [RHEA:23404]
Member: CDP-2,3-bis-(O-geranylgeranyl)-sn-glycerol synthase (EC 2.7.7.67). Genes: carS (Mvol_1258, D7DUV5)
  2,3-bis-O-(geranylgeranyl)-sn-glycerol 1-phosphate + CTP + H(+) = CDP-2,3-bis-O-(geranylgeranyl)-sn-glycerol + diphosphate [RHEA:25690]
Member. Genes: Mvol_1689 (D7DR67)
  a 2,3-bis-O-phytanyl-sn-glycerol 1-phospholipid + 8 A = a 2,3-bis-O-(geranylgeranyl)-sn-glycerol 1-phospholipid + 8 AH2 [RHEA:64376]
  archaetidylserine + 8 AH2 = 2,3-bis-O-phytanyl-sn-glycero-3-phospho-L-serine + 8 A [RHEA:84215]
  CDP-2,3-bis-O-(geranylgeranyl)-sn-glycerol + 8 AH2 = CDP-2,3-bis-O-(phytanyl)-sn-glycerol + 8 A [RHEA:84207]
  2,3-bis-O-(phytanyl)-sn-glycerol 1-phosphate + 8 A = 2,3-bis-O-(geranylgeranyl)-sn-glycerol 1-phosphate + 8 AH2 [RHEA:64368]

Pathway: glycerophospholipid metabolism (membrane lipid metabolism) in Methanococcus voltae A3.
